Mureine biosynthesis in Bergeyella cardium HPQL

Genome GCF_009914665.1 (Bacteroidota); 11 of 11 orthologous groups present.

- MurA, UDP-N-acetylglucosamine enolpyruvyl transferase (COG0766; EC 2.5.1.7): DBX24_RS07375 (WP_120489282.1, 435 aa)
  phosphoenolpyruvate + UDP-N-acetyl-alpha-D-glucosamine = UDP-N-acetyl-3-O-(1-carboxyvinyl)-alpha-D-glucosamine + phosphate
- MurB, UDP-N-acetylmuramate dehydrogenase (COG0812; 1.3.1.98): DBX24_RS06605 (WP_160224359.1, 339 aa)
  UDP-N-acetyl-alpha-D-muramate + NADP(+) = UDP-N-acetyl-3-O-(1-carboxyvinyl)-alpha-D-glucosamine + NADPH + H(+)
- MurC, UDP-N-acetylmuramate-alanine ligase (COG0773; EC 6.3.2.8): DBX24_RS03210 (WP_160223968.1, 452 aa), DBX24_RS03600 (WP_160224010.1, 465 aa)
  UDP-N-acetyl-alpha-D-muramate + L-alanine + ATP = UDP-N-acetyl-alpha-D-muramoyl-L-alanine + ADP + phosphate + H(+)
- MurD, UDP-N-acetylmuramoylalanine-D-glutamate ligase (COG0771; EC 6.3.2.9): DBX24_RS03225 (WP_160223970.1, 443 aa)
  UDP-N-acetyl-alpha-D-muramoyl-L-alanine + D-glutamate + ATP = UDP-N-acetyl-alpha-D-muramoyl-L-alanyl-D-glutamate + ADP + phosphate + H(+)
- MurE, UDP-N-acetylmuramyl tripeptide synthase (COG0769; EC 6.3.2.13): DBX24_RS03245 (WP_160223973.1, 486 aa)
  UDP-N-acetyl-alpha-D-muramoyl-L-alanyl-D-glutamate + meso-2,6-diaminopimelate + ATP = UDP-N-acetyl-alpha-D-muramoyl-L-alanyl-gamma-D-glutamyl-meso-2,6-diaminopimelate + ADP + phosphate + H(+)
- MurF, UDP-N-acetylmuramyl pentapeptide synthase (COG0770; EC 6.3.2.10): DBX24_RS04430 (WP_160224084.1, 815 aa), DBX24_RS07100 (WP_160224409.1, 420 aa)
  UDP-N-acetyl-alpha-D-muramoyl-L-alanyl-gamma-D-glutamyl-L-lysine + D-alanyl-D-alanine + ATP = UDP-N-acetyl-alpha-D-muramoyl-L-alanyl-gamma-D-glutamyl-L-lysyl-D-alanyl-D-alanine + ADP + phosphate + H(+)
- Rfe, UDP-N-acetylmuramyl pentapeptide phosphotransferase/UDP-N-acetylglucosamine-1-phosphate transferase (COG0472; EC 2.7.8.13): DBX24_RS03230 (WP_120488407.1, 413 aa), DBX24_RS04605 (WP_160224101.1, 369 aa)
  UDP-N-acetyl-alpha-D-muramoyl-L-alanyl-gamma-D-glutamyl-L-lysyl-D-alanyl-D-alanine + di-trans,octa-cis-undecaprenyl phosphate = Mur2Ac(oyl-L-Ala-gamma-D-Glu-L-Lys-D-Ala-D-Ala)-di-trans,octa-cis-undecaprenyl diphosphate + UMP
- MurG, UDP-N-acetylglucosamine:LPS N-acetylglucosamine transferase (COG0707; EC 2.4.1.227): DBX24_RS03215 (WP_120488410.1, 364 aa)
  Mur2Ac(oyl-L-Ala-gamma-D-Glu-L-Lys-D-Ala-D-Ala)-di-trans,octa-cis-undecaprenyl diphosphate + UDP-N-acetyl-alpha-D-glucosamine = beta-D-GlcNAc-(1->4)-Mur2Ac(oyl-L-Ala-gamma-D-Glu-L-Lys-D-Ala-D-Ala)-di-trans,octa-cis-undecaprenyl diphosphate + UDP + H(+)
- MurI, Glutamate racemase (COG0796; EC 5.1.1.3): DBX24_RS00855 (WP_160223672.1, 276 aa)
  L-glutamate = D-glutamate
- DdlA, D-alanine-D-alanine ligase (COG1181; EC 6.3.2.4): DBX24_RS07850 (WP_120489174.1, 326 aa)
  2 D-alanine + ATP = D-alanyl-D-alanine + ADP + phosphate + H(+)
- Alr, Alanine racemase (COG0787; EC 5.1.1.1): DBX24_RS04430 (WP_160224084.1, 815 aa)
  L-alanine = D-alanine
